# Glycolysis / Gluconeogenesis - Microbacterium invictum
KEGG pathway minv00010
Organism: Microbacterium invictum (Prokaryotes > Bacteria > Actinomycetota > Microbacterium)
Projected from a reference pathway through KEGG orthologs, so not all of it need apply to this organism.
Class: Metabolism > Carbohydrate metabolism

[Glycolysis (Embden-Meyerhof pathway), glucose => pyruvate (module M00001, complete in this genome)]
1. alpha-D-Glucose => alpha-D-Glucose 6-phosphate. ATP + alpha-D-Glucose <=> ADP + alpha-D-Glucose 6-phosphate (R01786, EC 2.7.1.2). Catalysed by glucokinase: T9R20_01625, T9R20_02170, T9R20_10845, T9R20_12860. Alternatively: Polyphosphate + alpha-D-Glucose <=> Polyphosphate + alpha-D-Glucose 6-phosphate (R02189, EC 2.7.1.63). Catalysed by polyphosphate glucokinase: T9R20_09265.
2. alpha-D-Glucose 6-phosphate <=> D-Fructose 6-phosphate (R13199, EC 5.3.1.9). Catalysed by glucose-6-phosphate isomerase: T9R20_10415.
3. D-Fructose 6-phosphate => D-Fructose 1,6-bisphosphate. ATP + D-Fructose 6-phosphate <=> ADP + D-Fructose 1,6-bisphosphate (R00756, EC 2.7.1.11). Catalysed by ATP-dependent phosphofructokinase / diphosphate-dependent phosphofructokinase: T9R20_11525.
4. D-Fructose 1,6-bisphosphate <=> Glycerone phosphate + D-Glyceraldehyde 3-phosphate (R01068, EC 4.1.2.13). Catalysed by fructose-bisphosphate aldolase, class II: fbaA (T9R20_07325).
5. Glycerone phosphate <=> D-Glyceraldehyde 3-phosphate. D-Glyceraldehyde 3-phosphate <=> Glycerone phosphate (R01015, EC 5.3.1.1). Catalysed by triosephosphate isomerase (TIM): T9R20_01650, tpiA (T9R20_10445).
6. D-Glyceraldehyde 3-phosphate <=> 3-Phospho-D-glyceroyl phosphate. D-Glyceraldehyde 3-phosphate + Orthophosphate + NAD+ <=> 3-Phospho-D-glyceroyl phosphate + NADH + H+ (R01061, EC 1.2.1.12). Catalysed by glyceraldehyde 3-phosphate dehydrogenase (phosphorylating): gap (T9R20_10455).
7. 3-Phospho-D-glyceroyl phosphate <=> 3-Phospho-D-glycerate. ATP + 3-Phospho-D-glycerate <=> ADP + 3-Phospho-D-glyceroyl phosphate (R01512, EC 2.7.2.3). Catalysed by phosphoglycerate kinase: T9R20_10450.
8. 3-Phospho-D-glycerate <=> 2-Phospho-D-glycerate. 2-Phospho-D-glycerate <=> 3-Phospho-D-glycerate (R01518, EC 5.4.2.11). Catalysed by 2,3-bisphosphoglycerate-dependent phosphoglycerate mutase: T9R20_06100.
9. 2-Phospho-D-glycerate <=> Phosphoenolpyruvate. 2-Phospho-D-glycerate <=> Phosphoenolpyruvate + H2O (R00658, EC 4.2.1.11). Catalysed by enolase 1/2/3: eno (T9R20_07170).
10. Phosphoenolpyruvate => Pyruvate. ATP + Pyruvate <=> ADP + Phosphoenolpyruvate (R00200, EC 2.7.1.40). Catalysed by pyruvate kinase: pyk (T9R20_09460).

[Gluconeogenesis, oxaloacetate => fructose-6P (module M00003, complete in this genome)]
1. Oxaloacetate => Phosphoenolpyruvate. GTP + Oxaloacetate <=> GDP + Phosphoenolpyruvate + CO2 (R00431, EC 4.1.1.32). Catalysed by phosphoenolpyruvate carboxykinase (GTP): T9R20_12700. Alternatively: ITP + Oxaloacetate <=> IDP + Phosphoenolpyruvate + CO2 (R00726, EC 4.1.1.32). Catalysed by phosphoenolpyruvate carboxykinase (GTP): T9R20_12700.
2. Phosphoenolpyruvate <=> 2-Phospho-D-glycerate. Reaction R00658 (eno), as in step 9 of module M00001.
3. 2-Phospho-D-glycerate <=> 3-Phospho-D-glycerate. Reaction R01518 (T9R20_06100), as in step 8 of module M00001.
4. 3-Phospho-D-glycerate <=> 3-Phospho-D-glyceroyl phosphate. Reaction R01512 (T9R20_10450), as in step 7 of module M00001.
5. 3-Phospho-D-glyceroyl phosphate <=> D-Glyceraldehyde 3-phosphate. Reaction R01061 (gap), as in step 6 of module M00001.
6. D-Glyceraldehyde 3-phosphate <=> Glycerone phosphate. Reaction R01015 (T9R20_01650, tpiA), as in step 5 of module M00001.
7. Glycerone phosphate + D-Glyceraldehyde 3-phosphate <=> D-Fructose 1,6-bisphosphate. Reaction R01068 (fbaA), as in step 4 of module M00001.
8. D-Fructose 1,6-bisphosphate => D-Fructose 6-phosphate. D-Fructose 1,6-bisphosphate + H2O <=> D-Fructose 6-phosphate + Orthophosphate (R00762, EC 3.1.3.11). Catalysed by fructose-1,6-bisphosphatase II: glpX (T9R20_07330).

[Pyruvate oxidation, pyruvate => acetyl-CoA (module M00307, complete in this genome)]
1. Pyruvate + Thiamin diphosphate => 2-(alpha-Hydroxyethyl)thiamine diphosphate. Pyruvate + Thiamin diphosphate <=> 2-(alpha-Hydroxyethyl)thiamine diphosphate + CO2 (R00014, EC 1.2.4.1). Catalysed by pyruvate dehydrogenase E1 component: aceE (T9R20_09225).
2. 2-(alpha-Hydroxyethyl)thiamine diphosphate + Enzyme N6-(lipoyl)lysine <=> [Dihydrolipoyllysine-residue acetyltransferase] S-acetyldihydrolipoyllysine + Thiamin diphosphate (R03270, EC 1.2.4.1). Catalysed by pyruvate dehydrogenase E1 component: aceE.
3. [Dihydrolipoyllysine-residue acetyltransferase] S-acetyldihydrolipoyllysine <=> Acetyl-CoA + Enzyme N6-(dihydrolipoyl)lysine. Acetyl-CoA + Enzyme N6-(dihydrolipoyl)lysine <=> CoA + [Dihydrolipoyllysine-residue acetyltransferase] S-acetyldihydrolipoyllysine (R02569, EC 2.3.1.12). Catalysed by pyruvate dehydrogenase E2 component (dihydrolipoyllysine-residue acetyltransferase): T9R20_06210, sucB (T9R20_09330).
* Alternative to steps 1-3: Pyruvate => Acetyl-CoA. Pyruvate + CoA + NAD+ <=> Acetyl-CoA + CO2 + NADH + H+ (R00209, EC 1.2.1.104). Catalysed by pyruvate dehydrogenase E1 component: aceE; dihydrolipoyl dehydrogenase: lpdA (T9R20_09335), lpdA (T9R20_10905); pyruvate dehydrogenase E2 component (dihydrolipoyllysine-residue acetyltransferase): T9R20_06210, sucB.
4. Enzyme N6-(dihydrolipoyl)lysine <=> Enzyme N6-(lipoyl)lysine. Enzyme N6-(dihydrolipoyl)lysine + NAD+ <=> Enzyme N6-(lipoyl)lysine + NADH + H+ (R07618, EC 1.8.1.4). Catalysed by dihydrolipoyl dehydrogenase: lpdA.

[Further reactions]
* alpha-D-Glucose <=> beta-D-Glucose (R01602, EC 5.1.3.3). Catalysed by aldose 1-epimerase: T9R20_04175.
* beta-D-Glucose => beta-D-Glucose 6-phosphate. ATP + beta-D-Glucose <=> ADP + beta-D-Glucose 6-phosphate (R01600, EC 2.7.1.2). Catalysed by glucokinase: T9R20_01625, T9R20_02170, T9R20_10845, T9R20_12860.
* beta-D-Glucose => beta-D-Glucose 6-phosphate. Polyphosphate + beta-D-Glucose <=> Polyphosphate + beta-D-Glucose 6-phosphate (R02187, EC 2.7.1.63). Catalysed by polyphosphate glucokinase: T9R20_09265.
* alpha-D-Glucose 6-phosphate <=> beta-D-Glucose 6-phosphate (R02739, EC 5.3.1.9). Catalysed by glucose-6-phosphate isomerase: T9R20_10415.
* alpha-D-Glucose 6-phosphate <=> beta-D-Fructose 6-phosphate (R02740, EC 5.3.1.9). Catalysed by glucose-6-phosphate isomerase: T9R20_10415.
* D-Fructose 6-phosphate <=> D-Fructose 1,6-bisphosphate. Diphosphate + D-Fructose 6-phosphate <=> Orthophosphate + D-Fructose 1,6-bisphosphate (R00764, EC 2.7.1.90). Catalysed by ATP-dependent phosphofructokinase / diphosphate-dependent phosphofructokinase: T9R20_11525.
* Acetate => Acetyl-CoA. ATP + Acetate + CoA <=> AMP + Diphosphate + Acetyl-CoA (R00235, EC 6.2.1.1). Catalysed by acetyl-CoA synthetase: acs (T9R20_05930), acs (T9R20_09570).
* Acetaldehyde <=> Acetate. Acetaldehyde + NAD+ + H2O <=> Acetate + NADH + H+ (R00710, EC 1.2.1.3). Catalysed by aldehyde dehydrogenase (NAD+): T9R20_11550.
* Acetaldehyde <=> Acetate. Acetaldehyde + NADP+ + H2O <=> Acetate + NADPH + H+ (R00711, EC 1.2.1.-). Catalysed by aldehyde dehydrogenase: T9R20_16950.
* (S)-Lactate <=> Pyruvate. (S)-Lactate + NAD+ <=> Pyruvate + NADH + H+ (R00703, EC 1.1.1.27). Catalysed by L-lactate dehydrogenase: T9R20_01550.
* Ethanol <=> Acetaldehyde. Ethanol + NAD+ <=> Acetaldehyde + NADH + H+ (R00754, EC 1.1.1.1). Catalysed by alcohol dehydrogenase, propanol-preferring: T9R20_16750, T9R20_16935.
* D-Glucose 1-phosphate <=> alpha-D-Glucose 6-phosphate (R00959, EC 5.4.2.2). Catalysed by phosphoglucomutase: pgm (T9R20_03135).
* Salicin 6-phosphate => beta-D-Glucose 6-phosphate. Salicin 6-phosphate + H2O <=> Salicyl alcohol + beta-D-Glucose 6-phosphate (R05134, EC 3.2.1.86). Catalysed by 6-phospho-beta-glucosidase: T9R20_02525.
* Arbutin 6-phosphate => beta-D-Glucose 6-phosphate. Arbutin 6-phosphate + H2O <=> Hydroquinone + beta-D-Glucose 6-phosphate (R05133, EC 3.2.1.86). Catalysed by 6-phospho-beta-glucosidase: T9R20_02525.

[Modules complete in this genome]
* Glycolysis, core module involving three-carbon compounds (M00002)
* Gluconeogenesis, oxaloacetate => fructose-6P (M00003)
* Glycolysis (Embden-Meyerhof pathway), glucose => pyruvate (M00001)
* Pyruvate oxidation, pyruvate => acetyl-CoA (M00307)
